Lipid IV(A) biosynthesis in Marinobacterium mangrovicola

Class: Glycolipid biosynthesis. Proteins placed by automatic annotation (unreviewed entries).

Sub-pathway: lipid IV(A) from (3R)-3-hydroxytetradecanoyl-[acyl-carrier-protein] and UDP-N-acetyl-alpha-D-glucosamine
Step 1 of 6: acyl-[acyl-carrier-protein]--UDP-N-acetylglucosamine O-acyltransferase (EC 2.3.1.129). Genes: lpxA (CLV83_1794, A0A4R1GFF4)
  a (3R)-hydroxyacyl-[ACP] + UDP-N-acetyl-alpha-D-glucosamine = a UDP-3-O-[(3R)-3-hydroxyacyl]-N-acetyl-alpha-D-glucosamine + holo-[ACP] [RHEA:67812]
Step 2 of 6: UDP-3-O-acyl-N-acetylglucosamine deacetylase (EC 3.5.1.108). Genes: lpxC (CLV83_4041, A0A4R1G4S9)
  a UDP-3-O-[(3R)-3-hydroxyacyl]-N-acetyl-alpha-D-glucosamine + H2O = a UDP-3-O-[(3R)-3-hydroxyacyl]-alpha-D-glucosamine + acetate [RHEA:67816]
Step 4 of 6: UDP-2,3-diacylglucosamine diphosphatase (EC 3.6.1.54). Genes: lpxH (CLV83_1524, A0A4R1GLM7)
  UDP-2-N,3-O-bis[(3R)-3-hydroxytetradecanoyl]-alpha-D-glucosamine + H2O = 2-N,3-O-bis[(3R)-3-hydroxytetradecanoyl]-alpha-D-glucosaminyl 1-phosphate + UMP + 2 H(+) [RHEA:25213]
Step 6 of 6: tetraacyldisaccharide 4'-kinase (EC 2.7.1.130). Genes: lpxK (CLV83_1008, A0A4R1GWV6)
  a lipid A disaccharide + ATP = a lipid IVA + ADP + H(+) [RHEA:67840]
